# Glycosaminoglycan degradation - Biomphalaria glabrata (bloodfluke planorb)
KEGG pathway bgt00531
Organism: Biomphalaria glabrata (bloodfluke planorb) (Eukaryotes > Animals > other Protostomes > Mollusks)
Derived from the reference map by orthology, which does not show that the pathway is active here.
Only part of this genome's gene assignments is listed here.
Class: Metabolism > Glycan biosynthesis and metabolism

Heparan sulfate degradation (module M00078, complete in this genome):
1) Heparan sulfate <=> (GlcA)2 (GlcN)1 (GlcNAc)1 (LIdoA)1 (S)4. Heparan sulfate + H2O <=> Heparan sulfate + G13034 (R07811, EC 3.2.1.166). Catalysed by heparanase: 106057424.
2) (GlcA)2 (GlcN)1 (GlcNAc)1 (LIdoA)1 (S)4 => (GlcA)2 (GlcN)1 (GlcNAc)1 (LIdoA)1 (S)3. G13034 + H2O <=> G13035 + Sulfate (R07812, EC 3.1.6.13). Catalysed by iduronate 2-sulfatase: 106063888.
3) (GlcA)2 (GlcN)1 (GlcNAc)1 (LIdoA)1 (S)3 => (GlcA)2 (GlcN)1 (GlcNAc)1 (S)3. G13035 + H2O <=> G13036 + L-Iduronic acid (R07813, EC 3.2.1.76). Catalysed by L-iduronidase: 106079208.
4) (GlcA)2 (GlcN)1 (GlcNAc)1 (S)3 => (GlcA)2 (GlcN)1 (GlcNAc)1 (S)2. Reaction R07814.
5) (GlcA)2 (GlcN)1 (GlcNAc)1 (S)2 => (GlcA)2 (GlcNAc)2 (S)2. Reaction R07815.
6) (GlcA)2 (GlcNAc)2 (S)2 => (GlcA)2 (GlcNAc)1 (S)2. G13038 + H2O <=> G13039 + N-Acetyl-D-glucosamine (R07816, EC 3.2.1.50). Catalysed by alpha-N-acetylglucosaminidase: 106064969, 106064972.
7) (GlcA)2 (GlcNAc)1 (S)2 => (GlcA)2 (GlcNAc)1 (S)1. Reaction R07817.
8) (GlcA)2 (GlcNAc)1 (S)1 => (GlcA)1 (GlcNAc)1 (S)1. G13040 + H2O <=> G09660 + D-Glucuronate (R07818, EC 3.2.1.31). Catalysed by beta-glucuronidase: 106061342.
9) (GlcA)1 (GlcNAc)1 (S)1 => (GlcA)1 (GlcNAc)1. G09660 + H2O <=> G02632 + Sulfate (R07819, EC 3.1.6.14). Catalysed by N-acetylglucosamine-6-sulfatase: 106054326.

Keratan sulfate degradation (module M00079, complete in this genome):
1) Keratan sulfate => (Gal)2 (GlcNAc)2 (S)3. Reaction R07805.
2) (Gal)2 (GlcNAc)2 (S)3 => (Gal)2 (GlcNAc)2 (S)2. G01945 + H2O <=> G01977 + Sulfate (R07806, EC 3.1.6.4). Catalysed by N-acetylgalactosamine-6-sulfatase: 106058711.
3) (Gal)2 (GlcNAc)2 (S)2 => (Gal)1 (GlcNAc)2 (S)2. G01977 + H2O <=> G13073 + D-Galactose (R07807, EC 3.2.1.23). Catalysed by beta-galactosidase: 106062646.
4) (Gal)1 (GlcNAc)2 (S)2 => (Gal)1 (GlcNAc)2 (S)1. G13073 + H2O <=> G13074 + Sulfate (R07808, EC 3.1.6.14). Catalysed by N-acetylglucosamine-6-sulfatase: 106054326.
5) (Gal)1 (GlcNAc)2 (S)1 => (Gal)1 (GlcNAc)1 (S)1. G13074 + H2O <=> G01391 + N-Acetyl-D-glucosamine (R07809, EC 3.2.1.52). Catalysed by hexosaminidase: 106055839, 106055840, 106061658, 106062637, 106064615, 106069853, 106078619, 106078626, 106078628.
- Alternative to steps 4-5: (Gal)1 (GlcNAc)2 (S)2 => (Gal)1 (GlcNAc)1 (S)1. G13073 + H2O <=> G01391 + N-Acetyl-D-glucosamine 6-sulfate (R07810, EC 3.2.1.52). Catalysed by hexosaminidase: 106055839, 106055840, 106061658, 106062637, 106064615, 106069853, 106078619, 106078626, 106078628.

Dermatan sulfate degradation (module M00076, complete in this genome):
1) Dermatan sulfate => (GalNAc)2 (GlcA)1 (LIdoA)1 (S)3. Reaction R07820.
2) (GalNAc)2 (GlcA)1 (LIdoA)1 (S)3 => (GalNAc)2 (GlcA)1 (LIdoA)1 (S)2. G13041 + H2O <=> G13042 + Sulfate (R07821, EC 3.1.6.13). Catalysed by iduronate 2-sulfatase: 106063888.
3) (GalNAc)2 (GlcA)1 (LIdoA)1 (S)2 => (GalNAc)2 (GlcA)1 (S)2. G13042 + H2O <=> G12336 + L-Iduronic acid (R07822, EC 3.2.1.76). Catalysed by L-iduronidase: 106079208.
4) (GalNAc)2 (GlcA)1 (S)2 => (GalNAc)2 (GlcA)1 (S)1. G12336 + H2O <=> G13043 + Sulfate (R07823, EC 3.1.6.12). Catalysed by arylsulfatase B: 106060780.
5) (GalNAc)2 (GlcA)1 (S)1 => DWA-2. G13043 + H2O <=> DWA-2 + N-Acetylgalactosamine (R07824, EC 3.2.1.35). Catalysed by hyaluronoglucosaminidase: 106057545.

Further reactions:
- (GalNAc)2 (GlcA)1 (S)2 => DWA-2. G12336 + H2O <=> DWA-2 + N-Acetylgalactosamine 4-sulfate (R07825, EC 3.2.1.35). Catalysed by hyaluronoglucosaminidase: 106057545.
- Hyaluronic acid => (GlcA)2 (GlcNAc)2. Hyaluronic acid + H2O <=> Hyaluronic acid + G00526 (R10905, EC 3.2.1.35). Catalysed by hyaluronoglucosaminidase: 106057545.
- (GlcA)2 (GlcNAc)2 => (GlcA)1 (GlcNAc)2. G00526 + H2O <=> G00711 + D-Glucuronate (R10830, EC 3.2.1.31). Catalysed by beta-glucuronidase: 106061342.

Modules complete in this genome:
- Dermatan sulfate degradation (M00076)
- Chondroitin sulfate degradation (M00077)
- Heparan sulfate degradation (M00078)
- Keratan sulfate degradation (M00079)
